Starch and sucrose metabolism in Mobilicoccus massiliensis DSM 29065
Subsystem of AGORA2 Mobilicoccus massiliensis DSM 29065, a genome-scale metabolic model of Mobilicoccus massiliensis DSM 29065, version 2.01. It holds 25 reactions and 13 genes.
Reactions are grouped by the subsystem they have in other AGORA2 strains.

1. Alpha-Amylase, Extracellular (Glygn2 -> Glygn4) (AMY2e)
   glycogen, structure 2 (glycogenin-1,6-{7[1,4-Glc], 4[1,4-Glc]}) + 8 H2O → 8 D-glucose + glycogen, structure 4 (glycogenin-1,6-{2[1,4-Glc], [1,4-Glc]})  (extracellular)

2. Oligo-1, 6-Glucosidase (Glygn4 -> Glygn5), Extracellular (O16G1e)
   glycogen, structure 4 (glycogenin-1,6-{2[1,4-Glc], [1,4-Glc]}) + H2O → D-glucose + glycogen, structure 5 (glycogenin-2[1,4-Glc])  (extracellular)

3. Glucoamylase, Extracellular (Glygn5 -> Malt) (GAMYe)
   glycogen, structure 5 (glycogenin-2[1,4-Glc]) + H2O → Tyr-194 of apo-glycogenin protein (primer for glycogen synthesis) + Maltose  (extracellular)

4. 1,4-beta-D-Glucan glucohydrolase (BGLA), EC 3.2.1.21
   cellobiose + H2O → 2 D-glucose  (cytoplasm)
   Genes: BN1197_RS11180

5. Maltose phosphorylase (MLTP4), EC 2.4.1.8
   Maltose + phosphate ⇌ beta D-Glucose 1-phosphate + D-glucose  (cytoplasm)
   Genes: BN1197_RS03165 or BN1197_RS04340

6. alpha,alpha-Trehalose:orthophosphate beta-D-glucosyltransferase (TREGLUDR2), EC 2.4.1.64
   phosphate + Trehalose ⇌ beta D-Glucose 1-phosphate + D-glucose  (cytoplasm)
   Genes: BN1197_RS04340 and BN1197_RS04340

7. beta-fructofuranosidase (FFSD), EC 3.2.1.26
   H2O + Sucrose 6-phosphate → D-Fructose + D-Glucose 6-phosphate  (cytoplasm)

8. alpha,alpha-trehalose-phosphate synthase (UDP-forming) (TRE6PS), EC 2.4.1.15
   D-Glucose 6-phosphate + UDPglucose → H+ + alpha,alpha-Trehalose 6-phosphate + UDP  (cytoplasm)
   Genes: BN1197_RS11080

9. trehalose-phosphatase (TRE6PP), EC 3.1.3.12
   H2O + alpha,alpha-Trehalose 6-phosphate → phosphate + Trehalose  (cytoplasm)
   Genes: BN1197_RS11075

10. maltose trehalose isomerase (MTI), EC 5.4.99.16
   Trehalose ⇌ Maltose  (cytoplasm)
   Genes: BN1197_RS08270 or BN1197_RS04810

11. Amylomaltase (maltotriose) (AMALT1), EC 2.4.1.25
   Maltose + maltotriose → D-glucose + Maltotetraose  (cytoplasm)
   Genes: BN1197_RS16755

12. Amylomaltase (maltotetraose) (AMALT2), EC 2.4.1.25
   Maltose + Maltotetraose → D-glucose + maltopentaose  (cytoplasm)
   Genes: BN1197_RS16755

13. Amylomaltase (maltopentaose) (AMALT3), EC 2.4.1.25
   Maltose + maltopentaose → D-glucose + Maltohexaose  (cytoplasm)
   Genes: BN1197_RS16755

14. Amylomaltase (maltohexaose) (AMALT4), EC 2.4.1.25
   Maltose + Maltohexaose → D-glucose + maltoheptaose  (cytoplasm)
   Genes: BN1197_RS16755

15. Maltodextrin glucosidase (maltohexaose) (MLTG4), EC 3.2.1.1
   H2O + Maltohexaose → D-glucose + maltopentaose  (cytoplasm)
   Genes: BN1197_RS12930

16. Maltodextrin glucosidase (maltopentaose) (MLTG3), EC 3.2.1.1
   H2O + maltopentaose → D-glucose + Maltotetraose  (cytoplasm)
   Genes: BN1197_RS12930

17. Maltodextrin phosphorylase (maltopentaose) (MLTP1), EC 2.4.1.1
   maltopentaose + phosphate ⇌ D-Glucose 1-phosphate + Maltotetraose  (cytoplasm)
   Genes: BN1197_RS03165

18. Glucose-1-phosphate cytidylyltransferase (EC 2.7.7.33) (G1PCT)
   CTP + D-Glucose 1-phosphate + H+ ⇌ CDPglucose + Diphosphate  (cytoplasm)
   Genes: BN1197_RS11980 or BN1197_RS06510

19. Maltodextrin phosphorylase (maltohexaose) (MLTP2), EC 2.4.1.1
   Maltohexaose + phosphate ⇌ D-Glucose 1-phosphate + maltopentaose  (cytoplasm)
   Genes: BN1197_RS03165

20. maltodextrin phosphorylase (MLTP5)
   Maltotetraose + phosphate → D-Glucose 1-phosphate + maltotriose  (cytoplasm)
   Genes: BN1197_RS03165

21. Maltodextrin Glucosidase (Maltotriose) (MLTG1), EC 3.2.1.20
   H2O + maltotriose → D-glucose + Maltose  (cytoplasm)
   Genes: BN1197_RS12930

22. Alpha-Glucosidase (MALT), EC 3.2.1.20
   H2O + Maltose → 2 D-glucose  (cytoplasm)
   Genes: BN1197_RS07630 or BN1197_RS16770 or BN1197_RS12930

23. Alpha, Alpha-Trehalase (TREH), EC 3.2.1.28
   H2O + Trehalose → 2 D-glucose  (cytoplasm)

24. glycogen phosphorylase (GLCP)
   Glycogen + phosphate → D-Glucose 1-phosphate  (cytoplasm)
   Genes: BN1197_RS03165

25. maltose-6-phosphate hydrolase (MALT6PH), EC 3.2.1.122
   H2O + Maltose 6-phosphate → D-Glucose 6-phosphate + D-glucose  (cytoplasm)